Organism: Brassica oleracea
Source: MapMan bin assignment (PLAZA 5.0)

Genes assigned to this bin (1):
- BolC8t52854H

MapMan bin: Solute transport > carrier-mediated transport > IT superfamily > putative silicon efflux transporter (LSI2)
Identifier: 24.2.7.2
Parent bin: Solute transport > carrier-mediated transport > IT superfamily
